Cell wall biosynthesis in Proteus vulgaris FDAARGOS 556
Subsystem of AGORA2 Proteus vulgaris FDAARGOS 556, a genome-scale metabolic model of Proteus vulgaris FDAARGOS 556, version 2.01. It holds 32 reactions and 17 genes.
Reactions are grouped by the subsystem they have in other AGORA2 strains.

reaction | equation | compartment | EC | gene rule | PMID
glucosamine-1-phosphate N-acetyltransferase | Acetyl-CoA + D-Glucosamine 1-phosphate → N-Acetyl-D-glucosamine 1-phosphate + CoA + H+ | cytoplasm | 2.3.1.157 | Proteus_vulgaris_FDAARGOS_556__.RAST.CDS.3412 and Proteus_vulgaris_FDAARGOS_556__.RAST.CDS.3412 | -
glutamine synthetase (uaaAgld) | ATP + Ammonium + Undecaprenyl-diphospho-N-acetylmuramoyl-(N-acetylglucosamine)-L-alanyl-D-glutamyl-L-lysyl-D-alanyl-D-alanine → ADP + H+ + phosphate + Undecaprenyl-diphospho-N-acetylmuramoyl-(N-acetylglucosamine)-L-alanyl-D-glutaminyl-L-lysyl-D-alanyl-D-alanine | cytoplasm | 6.3.1.2 | Proteus_vulgaris_FDAARGOS_556__.RAST.CDS.3230 | -
Hexadecanoyl(palmitoyl)-glycerol-3-phosphate O-acyltransferase | Glycerol 3-phosphate + fa6coa,Iso-C16:0 CoA Isohexadecanoyl-CoA ⇌ 1-hexadecanoyl-sn-glycerol 3-phosphate + CoA | cytoplasm | - | Proteus_vulgaris_FDAARGOS_556__.RAST.CDS.3102 or (Proteus_vulgaris_FDAARGOS_556__.RAST.CDS.936 and Proteus_vulgaris_FDAARGOS_556__.RAST.CDS.2801) | -
phosphoglucosamine mutase | D-Glucosamine 1-phosphate ⇌ D-Glucosamine 6-phosphate | cytoplasm | 5.4.2.10 | Proteus_vulgaris_FDAARGOS_556__.RAST.CDS.3730 | -
Stearoyl-glycerol-3-phosphate O-acyltransferase | Glycerol 3-phosphate + Stearoyl-CoA (n-C18:0CoA) → 1-octadecanoyl-sn-glycerol 3-phosphate + CoA | cytoplasm | - | Proteus_vulgaris_FDAARGOS_556__.RAST.CDS.3102 or (Proteus_vulgaris_FDAARGOS_556__.RAST.CDS.2801 and Proteus_vulgaris_FDAARGOS_556__.RAST.CDS.936) | -
Tetradecanoyl-CoA(myristoyl)-glycerol-3-phosphate O-acyltransferase | Glycerol 3-phosphate + Tetradecanoyl-CoA (n-C14:0CoA) ⇌ 1-tetradecanoyl-sn-glycerol 3-phosphate + CoA | cytoplasm | - | Proteus_vulgaris_FDAARGOS_556__.RAST.CDS.3102 or (Proteus_vulgaris_FDAARGOS_556__.RAST.CDS.936 and Proteus_vulgaris_FDAARGOS_556__.RAST.CDS.2801) | -
dTDP-4-amino-4,6-dideoxy-D-glucose acetyltransferase | Acetyl-CoA + dTDP-4-amino-4,6-dideoxy-D-galactose → CoA + dTDP-4-acetamido-4,6-dideoxy-D-galactose + H+ | cytoplasm | 2.3.1.210 | Proteus_vulgaris_FDAARGOS_556__.RAST.CDS.3636 | -
DTDP-4-Dehydrorhamnose 3, 5-Epimerase | dTDP-4-dehydro-6-deoxy-alpha-D-glucose(2-) → dTDP-4-dehydro-6-deoxy-L-mannose(2-) | cytoplasm | 5.1.3.13 | - | -
myristoyl-lipoteichoic acid synthesis (n=24), linked, N-acetylglucosamine substituted | Myristoyllipoteichoic acid (n=24), linked, unsubstituted + 24 UDP-N-acetyl-alpha-D-glucosamine(2-) ⇌ 24 H+ + Myristoyllipoteichoic acid (n=24), linked, N-acetyl-D-glucosamine + 24 UDP | cytoplasm | 2.7.8.- | Proteus_vulgaris_FDAARGOS_556__.RAST.CDS.3630 | -
palmitoyl-lipoteichoic acid synthesis (n=24), linked, N-acetylglucosamine substituted | Palmitoyllipoteichoic acid (n=24), linked, unsubstituted + 24 UDP-N-acetyl-alpha-D-glucosamine(2-) ⇌ 24 H+ + Palmitoyllipoteichoic acid (n=24), linked, N-acetyl-D-glucosamine + 24 UDP | cytoplasm | 2.7.8.- | Proteus_vulgaris_FDAARGOS_556__.RAST.CDS.3630 | -
stearoyl-lipoteichoic acid synthesis (n=24), linked, N-acetylglucosamine substituted | Stearoyllipoteichoic acid (n=24), linked, unsubstituted + 24 UDP-N-acetyl-alpha-D-glucosamine(2-) ⇌ 24 H+ + Stearoyllipoteichoic acid (n=24), linked, N-acetyl-D-glucosamine + 24 UDP | cytoplasm | 2.7.8.- | Proteus_vulgaris_FDAARGOS_556__.RAST.CDS.3630 | -
anteisopentadecanoyl-lipoteichoic acid synthesis (n=24), linked, N-acetylglucosamine substituted | Anteisopentadecanoyllipoteichoic acid (n=24), linked, unsubstituted + 24 UDP-N-acetyl-alpha-D-glucosamine(2-) ⇌ Anteisopentadecanoyllipoteichoic acid (n=24), linked, N-acetyl-D-glucosamine + 24 H+ + 24 UDP | cytoplasm | 2.7.8.- | Proteus_vulgaris_FDAARGOS_556__.RAST.CDS.3630 | -
anteisoheptadecanoyl-lipoteichoic acid synthesis (n=24), linked, N-acetylglucosamine substituted | Anteisoheptadecanoyllipoteichoic acid (n=24), linked, unsubstituted + 24 UDP-N-acetyl-alpha-D-glucosamine(2-) ⇌ Anteisoheptadecanoyllipoteichoic acid (n=24), linked, N-acetyl-D-glucosamine + 24 H+ + 24 UDP | cytoplasm | 2.7.8.- | Proteus_vulgaris_FDAARGOS_556__.RAST.CDS.3630 | -
isotetradecanoyl-lipoteichoic acid synthesis (n=24), linked, N-acetylglucosamine substituted | Isotetradecanoyllipoteichoic acid (n=24), linked, unsubstituted + 24 UDP-N-acetyl-alpha-D-glucosamine(2-) ⇌ 24 H+ + Isotetradecanoyllipoteichoic acid (n=24), linked, N-acetyl-D-glucosamine + 24 UDP | cytoplasm | 2.7.8.- | Proteus_vulgaris_FDAARGOS_556__.RAST.CDS.3630 | -
isopentadecanoyl-lipoteichoic acid synthesis (n=24), linked, N-acetylglucosamine substituted | Isopentadecanoyllipoteichoic acid (n=24), linked, unsubstituted + 24 UDP-N-acetyl-alpha-D-glucosamine(2-) ⇌ 24 H+ + Isopentadecanoyllipoteichoic acid (n=24), linked, N-acetyl-D-glucosamine + 24 UDP | cytoplasm | 2.7.8.- | Proteus_vulgaris_FDAARGOS_556__.RAST.CDS.3630 | -
isohexadecanoyl-lipoteichoic acid synthesis (n=24), linked, N-acetylglucosamine substituted | Isohexadecanoyllipoteichoic acid (n=24), linked, unsubstituted + 24 UDP-N-acetyl-alpha-D-glucosamine(2-) ⇌ 24 H+ + Isohexadecanoyllipoteichoic acid (n=24), linked, N-acetyl-D-glucosamine + 24 UDP | cytoplasm | 2.7.8.- | Proteus_vulgaris_FDAARGOS_556__.RAST.CDS.3630 | -
isoheptadecanoyl-lipoteichoic acid synthesis (n=24), linked, N-acetylglucosamine substituted | Isoheptadecanoyllipoteichoic acid (n=24), linked, unsubstituted + 24 UDP-N-acetyl-alpha-D-glucosamine(2-) ⇌ 24 H+ + Isoheptadecanoyllipoteichoic acid (n=24), linked, N-acetyl-D-glucosamine + 24 UDP | cytoplasm | 2.7.8.- | Proteus_vulgaris_FDAARGOS_556__.RAST.CDS.3630 | -
UDP-N-acetylenolpyruvoylglucosamine reductase | H+ + NADPH + UDP-N-acetyl-3-O-(1-carboxyvinyl)-D-glucosamine → NADP+ + UDP-N-acetylmuramate | cytoplasm | 1.1.1.158 | Proteus_vulgaris_FDAARGOS_556__.RAST.CDS.3569 | -
UDP-N-acetylmuramoyl-L-alanine synthetase | L-alanine + ATP + UDP-N-acetylmuramate → ADP + H+ + phosphate + UDP-N-acetylmuramoyl-L-alanine | cytoplasm | 6.3.2.8 | Proteus_vulgaris_FDAARGOS_556__.RAST.CDS.2506 | -
UDP-N-acetylmuramoyl-L-alanyl-D-glutamate synthetase | ATP + D-Glutamate + UDP-N-acetylmuramoyl-L-alanine → ADP + H+ + phosphate + UDP-N-acetylmuramoyl-L-alanyl-D-glutamate | cytoplasm | 6.3.2.9 | Proteus_vulgaris_FDAARGOS_556__.RAST.CDS.2509 | -
UDP-N-acetylmuramoyl-L-alanyl-D-glutamyl-meso-2,6-diaminopimelate synthetase | meso-2,6-Diaminoheptanedioate + ATP + UDP-N-acetylmuramoyl-L-alanyl-D-glutamate → ADP + H+ + phosphate + UDP-N-acetylmuramoyl-L-alanyl-D-gamma-glutamyl-meso-2,6-diaminopimelate | cytoplasm | 6.3.2.13 | Proteus_vulgaris_FDAARGOS_556__.RAST.CDS.2512 | -
UDP-N-acetylmuramoyl-L-alanyl-D-glutamyl-meso-2,6-diaminopimeloyl-D-alanyl-D-alanine synthetase | D-Alanyl-D-alanine + ATP + UDP-N-acetylmuramoyl-L-alanyl-D-gamma-glutamyl-meso-2,6-diaminopimelate → ADP + H+ + phosphate + UDP-N-acetylmuramoyl-L-alanyl-D-glutamyl-meso-2,6-diaminopimeloyl-D-alanyl-D-alanine | cytoplasm | 6.3.2.15 | - | -
phospho-N-acetylmuramoyl-pentapeptide-transferase (meso-2,6-diaminopimelate) | Undecaprenyl phosphate + UDP-N-acetylmuramoyl-L-alanyl-D-glutamyl-meso-2,6-diaminopimeloyl-D-alanyl-D-alanine → Undecaprenyl-diphospho-N-acetylmuramoyl-L-alanyl-D-glutamyl-meso-2,6-diaminopimeloyl-D-alanyl-D-alanine + UMP | cytoplasm | 2.7.8.13 | Proteus_vulgaris_FDAARGOS_556__.RAST.CDS.2510 | -
UDP-N-acetylglucosamine-N-acetylmuramyl-(pentapeptide)pyrophosphoryl-undecaprenol N-acetylglucosamine transferase | UDP-N-acetyl-alpha-D-glucosamine(2-) + Undecaprenyl-diphospho-N-acetylmuramoyl-L-alanyl-D-glutamyl-meso-2,6-diaminopimeloyl-D-alanyl-D-alanine → H+ + Undecaprenyl-diphospho-N-acetylmuramoyl-(N-acetylglucosamine)-L-ala-D-glu-meso-2,6-diaminopimeloyl-D-ala-D-ala + UDP | cytoplasm | 2.4.1.227 | Proteus_vulgaris_FDAARGOS_556__.RAST.CDS.2507 | -
glutamine synthetase (uaagmda) | ATP + Ammonium + Undecaprenyl-diphospho-N-acetylmuramoyl-(N-acetylglucosamine)-L-ala-D-glu-meso-2,6-diaminopimeloyl-D-ala-D-ala → ADP + H+ + phosphate + Undecaprenyl-diphospho-N-acetylmuramoyl-(N-acetylglucosamine)-L-alanyl-D-glutaminyl-meso-2,6-diaminopimeloyl-D-alanyl-D-alanine | cytoplasm | 6.3.1.2 | Proteus_vulgaris_FDAARGOS_556__.RAST.CDS.3230 | -
Peptidoglycan subunit synthesis | Peptidoglycan polymer (n-1 subunits) + H+ + Undecaprenyl-diphospho-N-acetylmuramoyl-(N-acetylglucosamine)-L-ala-D-glu-meso-2,6-diaminopimeloyl-D-ala-D-ala → Peptidoglycan polymer (n subunits) + CO2 + Undecaprenyl diphosphate | cytoplasm | - | Proteus_vulgaris_FDAARGOS_556__.RAST.CDS.344 or Proteus_vulgaris_FDAARGOS_556__.RAST.CDS.3371 | -
undecaprenyl-diphosphatase | H2O + Undecaprenyl diphosphate → H+ + phosphate + Undecaprenyl phosphate | cytoplasm | 3.6.1.27 | - | -
UDP-N-acetylglucosamine:undecaprenylphosphate N-acetylglucosamine -1-phosphate transferase | UDP-N-acetyl-alpha-D-glucosamine(2-) + Undecaprenyl phosphate → UMP + Undecaprenyl diphospho N-acetyl-glucosamine | cytoplasm | 2.7.8.33 | Proteus_vulgaris_FDAARGOS_556__.RAST.CDS.3630 | -
phospho-N-acetylmuramoyl-pentapeptide-transferase (gamma-glutamate) | UDP-N-acetylmuramoyl-L-alanyl-gamma-D-glutamyl-L-lysyl-D-alanyl-D-alanine + Undecaprenyl phosphate → Undecaprenyl-diphospho-N-acetylmuramoyl-L-alanyl-gamma-D-glutamyl-L-lysyl-D-alanyl-D-alanine + UMP | cytoplasm | 2.7.8.13 | Proteus_vulgaris_FDAARGOS_556__.RAST.CDS.2510 | -
UDP-N-acetylglucosamine-N-acetylmuramyl-(pentapeptide)pyrophosphoryl-undecaprenol N-acetylglucosamine transferase | Undecaprenyl-diphospho-N-acetylmuramoyl-L-alanyl-gamma-D-glutamyl-L-lysyl-D-alanyl-D-alanine + UDP-N-acetyl-alpha-D-glucosamine(2-) → H+ + Undecaprenyl-diphospho-N-acetylmuramoyl-(N-acetylglucosamine)-L-alanyl-gamma-D-glutamyl-L-lysyl-D-alanyl-D-alanine + UDP | cytoplasm | 2.4.1.227 | Proteus_vulgaris_FDAARGOS_556__.RAST.CDS.2507 | -
glutamine synthetase (uaaGgla) | ATP + Ammonium + Undecaprenyl-diphospho-N-acetylmuramoyl-(N-acetylglucosamine)-L-alanyl-gamma-D-glutamyl-L-lysyl-D-alanyl-D-alanine → ADP + H+ + phosphate + Undecaprenyl-diphospho-N-acetylmuramoyl-(N-acetylglucosamine)-L-alanyl-D-isoglutaminyl-L-lysyl-D-alanyl-D-alanine | cytoplasm | 6.3.1.2 | Proteus_vulgaris_FDAARGOS_556__.RAST.CDS.3230 | -
Undecaprenyl diphosphate synthase | Farnesyl diphosphate + 8 Isopentenyl diphosphate → 8 Diphosphate + Undecaprenyl diphosphate | cytoplasm | 2.5.1.31 | Proteus_vulgaris_FDAARGOS_556__.RAST.CDS.2721 | -

Genes: Proteus_vulgaris_FDAARGOS_556__.RAST.CDS.3630, Proteus_vulgaris_FDAARGOS_556__.RAST.CDS.3412, Proteus_vulgaris_FDAARGOS_556__.RAST.CDS.3230, Proteus_vulgaris_FDAARGOS_556__.RAST.CDS.3102, Proteus_vulgaris_FDAARGOS_556__.RAST.CDS.936, Proteus_vulgaris_FDAARGOS_556__.RAST.CDS.2801, Proteus_vulgaris_FDAARGOS_556__.RAST.CDS.2510, Proteus_vulgaris_FDAARGOS_556__.RAST.CDS.344, Proteus_vulgaris_FDAARGOS_556__.RAST.CDS.3371, Proteus_vulgaris_FDAARGOS_556__.RAST.CDS.3730, Proteus_vulgaris_FDAARGOS_556__.RAST.CDS.3636, Proteus_vulgaris_FDAARGOS_556__.RAST.CDS.2512, Proteus_vulgaris_FDAARGOS_556__.RAST.CDS.2507, Proteus_vulgaris_FDAARGOS_556__.RAST.CDS.2509, Proteus_vulgaris_FDAARGOS_556__.RAST.CDS.2506, Proteus_vulgaris_FDAARGOS_556__.RAST.CDS.3569, Proteus_vulgaris_FDAARGOS_556__.RAST.CDS.2721